Organism: Calamus simplicifolius
Source: MapMan bin assignment (PLAZA 5.0)

Genes assigned to this bin (7):
CALSI_Maker00007428, CALSI_Maker00022083, CALSI_Maker00027029, CALSI_Maker00027336, CALSI_Maker00034093, CALSI_Maker00039003, CALSI_Maker00042369

MapMan bin: Multi-process regulation > Programmed Cell Death (PCD) system > PCD regulatory protein (LSD/LOL)
Identifier: 27.2.1
Parent bin: Multi-process regulation > Programmed Cell Death (PCD) system
